Organism: Tursiops truncatus. Proteins placed by automatic annotation (unreviewed entries).

Sub-pathway: glutathione from L-cysteine and L-glutamate
Step 1 of 2: glutamate--cysteine ligase (EC 6.3.2.2). Genes: GCLC (A0A2U4B1B0)
  L-cysteine + L-glutamate + ATP = gamma-L-glutamyl-L-cysteine + ADP + phosphate + H(+) [RHEA:13285]
Step 2 of 2: glutathione synthase (EC 6.3.2.3). Genes: GSS (A0A2U4CLN6)
  gamma-L-glutamyl-L-cysteine + glycine + ATP = glutathione + ADP + phosphate + H(+) [RHEA:13557]
Step 2 of 2: glutathione synthase (EC 6.3.2.3). Genes: GSS (A0A2U4CLP3)
  gamma-L-glutamyl-L-cysteine + glycine + ATP = glutathione + ADP + phosphate + H(+) [RHEA:13557]
  gamma-L-glutamyl-(2S)-2-aminobutanoate + glycine + ATP = ophthalmate + ADP + phosphate + H(+) [RHEA:72075]

Not placed at a step:
Other members. Genes: GCLM (A0A2U3V3U5)

Pathway: glutathione biosynthesis (sulfur metabolism) in Tursiops truncatus.
